L-alanine biosynthesis III

Organism: Brassica rapa FPsc
Source: Brapa_FPscCyc table of 20180702 (computationally predicted pathway/genome database)

Steps:
1. L-cysteine + an [L-cysteine desulfurase]-L-cysteine <=> L-alanine + an [L-cysteine desulfurase]-S-sulfanyl-L-cysteine (EC 2.8.1.7; RXN0-308)
   enzyme: L-cysteine:[protein cysteine] sulfurtransferase, encoded by Brara.E01637, Brara.F00530, Brara.F02443, Brara.H00227, Brara.I00830

Genes (5): Brara.E01637, Brara.F00530, Brara.F02443, Brara.H00227, Brara.I00830

Identifier: PWY0-1021
Pathway class: L-alanine Biosynthesis
Evidence in the reference record: experimental

Summary (from the reference record of this pathway):
General background: The formation of alanine, one of the most abundant amino acids in plants can be synthesized in plants via two pathways; the formation of alanine from pyruvate (see L-alanine biosynthesis II) and the usage of L-cysteine as a substrate to produce L-alanine and elemental sulfur (this pathway). The enzyme catalyzing the latter, i.e. cysteine desulfurases are essential enzymes which have been found to be required in all living organisms for the synthesis of iron-sulfur (Fe-S) clusters (for review see [PMID 15951221]). Beside the formation of those Fe-S clusters the cysteine desulfurases are involved in a number of more unspecific functions through their sulfur transferase activity. Most notably is their involvement in the PWY-5354-ARA and superpathway of thiamine diphosphate biosynthesis I which constitute cofactors essential for numerous reactions in plants (e.g. [PMID 11578927] as well as their participation in photosynthetic processes About the pathway: Arabidopsis thaliana contains two cysteine desulfurases located in mitochondria and chloroplasts. The plastidic cysteine desulfurase, i.e. NFS2 (AT1G08490) has been investigated in some detail revealing the involvement of the enzyme in Fe-S cluster biosynthesis and/or Selenium metabolism [PMID 12033984] [PMID 12427997]. The mitochondrial form of cysteine desulfurase, i.e. NFS1 (AT5G65720) has been discussed as a proof for the existence of a conserved Fe/S-cluster biosynthesis in mitochondria which is probably linked to intracellular iron homeostasis [PMID 11158531]. Proteins involved in the sulfur (SUF) protein-mediated Fe-S cluster biogenesis such as AtSufE have been shown to induce both the mitochondrial and the plastidic form of cysteine desulfursase [PMID 16437155]. Silencing of the plastidic cysteine desulfurase did not influence the mitochondrial form corroborating the finding that mitochondria and chloroplasts have separate, crucial cysteine desulfurases and Fe-S cluster assembly mechanisms [PMID 17372218].
